L-leucine degradation in Dictyostelium purpureum

Class: Amino-acid degradation. Proteins placed by automatic annotation (unreviewed entries).

Sub-pathway: (S)-3-hydroxy-3-methylglutaryl-CoA from 3-isovaleryl-CoA
Step 2 of 3: methylcrotonoyl-CoA carboxylase (EC 6.4.1.4). Genes: DICPUDRAFT_55908 (F0ZP18)
  3-methylbut-2-enoyl-CoA + hydrogencarbonate + ATP = 3-methyl-(2E)-glutaconyl-CoA + ADP + phosphate + H(+) [RHEA:13589]
